Lipoprotein biosynthesis (signal peptide cleavage) in Phenylobacterium hankyongense

Class: Protein modification. Proteins placed by automatic annotation (unreviewed entries).

Other members. Genes: lspA (DJ021_04845, A0A328AY20)
